UDP-N-acetyl-alpha-D-glucosamine biosynthesis in Colwellia chukchiensis

Class: Nucleotide-sugar biosynthesis. Proteins placed by automatic annotation (unreviewed entries).

Sub-pathway: UDP-N-acetyl-alpha-D-glucosamine from N-acetyl-alpha-D-glucosamine 1-phosphate
Step 1 of 1: UDP-N-acetylglucosamine diphosphorylase (EC 2.7.7.23); glucosamine-1-phosphate N-acetyltransferase (EC 2.3.1.157). Genes: glmU (SAMN05216262_10989, A0A1H7PE00)
  N-acetyl-alpha-D-glucosamine 1-phosphate + UTP + H(+) = UDP-N-acetyl-alpha-D-glucosamine + diphosphate [RHEA:13509]
  alpha-D-glucosamine 1-phosphate + acetyl-CoA = N-acetyl-alpha-D-glucosamine 1-phosphate + CoA + H(+) [RHEA:13725]
